UDP-D-apiose biosynthesis

Organism: Trifolium pratense
Source: Plant Reactome R-TPR-5654894; GO: UDP-D-apiose biosynthetic process (GO:0033352)

Inferred computationally, by protein orthology, from the curated rice pathway; names of forms and residue numbers follow that pathway's proteins.

Part of: Carbohydrate metabolism

Steps:

(1) UDP-?-D-glucuronate [cytosol]->UDP-alpha-D-apiose [cytosol]
Reaction: UDP-?-D-glucuronate + H+ => UDP-alpha-D-apiose + CO2
Takes place in: cytosol
Enzyme or catalyst: LOC123920468, catalytic activity
Where:
  UDP-?-D-glucuronate = UDP-alpha-D-glucuronate(3-)

Genes (1): LOC123920468